Fatty acid biosynthesis - Leguminivora glycinivorella (soybean pod borer)
KEGG pathway lgly00061
Organism: Leguminivora glycinivorella (soybean pod borer) (Eukaryotes > Animals > Insects > Lepidoptera)
Projected from a reference pathway through KEGG orthologs, so not all of it need apply to this organism.
Class: Metabolism > Lipid metabolism

Fatty acid biosynthesis, elongation (module M00083, complete in this genome)
1) Acetyl-[acyl-carrier protein] + Malonyl-[acyl-carrier protein] => Acetoacetyl-[acp]. Acetyl-[acyl-carrier protein] + Malonyl-[acyl-carrier protein] <=> Acetoacetyl-[acp] + CO2 + Acyl-carrier protein (R04355, EC 2.3.1.179, 2.3.1.85). Catalysed by fatty acid synthase, animal type: 125231710, 125232031, FASN1 (125232137), FASN3 (125236250), 125236730, 125237726; 3-oxoacyl-[acyl-carrier-protein] synthase II: 125227988.
2) Acetoacetyl-[acp] <=> (3R)-3-Hydroxybutanoyl-[acyl-carrier protein]. (3R)-3-Hydroxybutanoyl-[acyl-carrier protein] + NADP+ <=> Acetoacetyl-[acp] + NADPH + H+ (R04533, EC 2.3.1.85). Catalysed by fatty acid synthase, animal type: 125231710, 125232031, FASN1, FASN3, 125236730, 125237726.
3) (3R)-3-Hydroxybutanoyl-[acyl-carrier protein] <=> But-2-enoyl-[acyl-carrier protein]. (3R)-3-Hydroxybutanoyl-[acyl-carrier protein] <=> But-2-enoyl-[acyl-carrier protein] + H2O (R04428, EC 2.3.1.85). Catalysed by fatty acid synthase, animal type: 125231710, 125232031, FASN1, FASN3, 125236730, 125237726.
4) But-2-enoyl-[acyl-carrier protein] <=> Butyryl-[acp]. Butyryl-[acp] + NADP+ <=> But-2-enoyl-[acyl-carrier protein] + NADPH + H+ (R04430, EC 2.3.1.85, 1.3.1.-). Catalysed by fatty acid synthase, animal type: 125231710, 125232031, FASN1, FASN3, 125236730, 125237726; mitochondrial enoyl-[acyl-carrier protein] reductase / trans-2-enoyl-CoA reductase: 125230845, 125230883.
5) Butyryl-[acp] + Malonyl-[acyl-carrier protein] => 3-Oxohexanoyl-[acp]. Butyryl-[acp] + Malonyl-[acyl-carrier protein] <=> 3-Oxohexanoyl-[acp] + CO2 + Acyl-carrier protein (R04952, EC 2.3.1.179, 2.3.1.85). Catalysed by fatty acid synthase, animal type: 125231710, 125232031, FASN1, FASN3, 125236730, 125237726; 3-oxoacyl-[acyl-carrier-protein] synthase II: 125227988.
6) 3-Oxohexanoyl-[acp] <=> (3R)-3-Hydroxyhexanoyl-[acyl-carrier protein]. (3R)-3-Hydroxyhexanoyl-[acyl-carrier protein] + NADP+ <=> 3-Oxohexanoyl-[acp] + NADPH + H+ (R04953, EC 2.3.1.85). Catalysed by fatty acid synthase, animal type: 125231710, 125232031, FASN1, FASN3, 125236730, 125237726.
7) (3R)-3-Hydroxyhexanoyl-[acyl-carrier protein] <=> trans-Hex-2-enoyl-[acp]. (3R)-3-Hydroxyhexanoyl-[acyl-carrier protein] <=> trans-Hex-2-enoyl-[acp] + H2O (R04954, EC 2.3.1.85). Catalysed by fatty acid synthase, animal type: 125231710, 125232031, FASN1, FASN3, 125236730, 125237726.
8) trans-Hex-2-enoyl-[acp] <=> Hexanoyl-[acp]. Hexanoyl-[acp] + NADP+ <=> trans-Hex-2-enoyl-[acp] + NADPH + H+ (R04956, EC 2.3.1.85, 1.3.1.-). Catalysed by fatty acid synthase, animal type: 125231710, 125232031, FASN1, FASN3, 125236730, 125237726; mitochondrial enoyl-[acyl-carrier protein] reductase / trans-2-enoyl-CoA reductase: 125230845, 125230883.
9) Hexanoyl-[acp] + Malonyl-[acyl-carrier protein] => 3-Oxooctanoyl-[acp]. Hexanoyl-[acp] + Malonyl-[acyl-carrier protein] <=> 3-Oxooctanoyl-[acp] + CO2 + Acyl-carrier protein (R04957, EC 2.3.1.179, 2.3.1.85). Catalysed by fatty acid synthase, animal type: 125231710, 125232031, FASN1, FASN3, 125236730, 125237726; 3-oxoacyl-[acyl-carrier-protein] synthase II: 125227988.
10) 3-Oxooctanoyl-[acp] <=> (3R)-3-Hydroxyoctanoyl-[acyl-carrier protein]. (3R)-3-Hydroxyoctanoyl-[acyl-carrier protein] + NADP+ <=> 3-Oxooctanoyl-[acp] + NADPH + H+ (R04536, EC 2.3.1.85). Catalysed by fatty acid synthase, animal type: 125231710, 125232031, FASN1, FASN3, 125236730, 125237726.
11) (3R)-3-Hydroxyoctanoyl-[acyl-carrier protein] <=> trans-Oct-2-enoyl-[acp]. (3R)-3-Hydroxyoctanoyl-[acyl-carrier protein] <=> trans-Oct-2-enoyl-[acp] + H2O (R04537, EC 2.3.1.85). Catalysed by fatty acid synthase, animal type: 125231710, 125232031, FASN1, FASN3, 125236730, 125237726.
12) trans-Oct-2-enoyl-[acp] <=> Octanoyl-[acp]. Octanoyl-[acp] + NADP+ <=> trans-Oct-2-enoyl-[acp] + NADPH + H+ (R04959, EC 2.3.1.85, 1.3.1.-). Catalysed by fatty acid synthase, animal type: 125231710, 125232031, FASN1, FASN3, 125236730, 125237726; mitochondrial enoyl-[acyl-carrier protein] reductase / trans-2-enoyl-CoA reductase: 125230845, 125230883.
13) Octanoyl-[acp] + Malonyl-[acyl-carrier protein] => 3-Oxodecanoyl-[acp]. Octanoyl-[acp] + Malonyl-[acyl-carrier protein] <=> 3-Oxodecanoyl-[acp] + CO2 + Acyl-carrier protein (R04960, EC 2.3.1.179, 2.3.1.85). Catalysed by fatty acid synthase, animal type: 125231710, 125232031, FASN1, FASN3, 125236730, 125237726; 3-oxoacyl-[acyl-carrier-protein] synthase II: 125227988.
14) 3-Oxodecanoyl-[acp] <=> (3R)-3-Hydroxydecanoyl-[acyl-carrier protein]. (3R)-3-Hydroxydecanoyl-[acyl-carrier protein] + NADP+ <=> 3-Oxodecanoyl-[acp] + NADPH (R04534, EC 2.3.1.85). Catalysed by fatty acid synthase, animal type: 125231710, 125232031, FASN1, FASN3, 125236730, 125237726.
15) (3R)-3-Hydroxydecanoyl-[acyl-carrier protein] <=> trans-Dec-2-enoyl-[acp]. (3R)-3-Hydroxydecanoyl-[acyl-carrier protein] <=> trans-Dec-2-enoyl-[acp] + H2O (R04535, EC 2.3.1.85). Catalysed by fatty acid synthase, animal type: 125231710, 125232031, FASN1, FASN3, 125236730, 125237726.
16) trans-Dec-2-enoyl-[acp] <=> Decanoyl-[acp]. Decanoyl-[acp] + NADP+ <=> trans-Dec-2-enoyl-[acp] + NADPH + H+ (R04962, EC 2.3.1.85, 1.3.1.-). Catalysed by fatty acid synthase, animal type: 125231710, 125232031, FASN1, FASN3, 125236730, 125237726; mitochondrial enoyl-[acyl-carrier protein] reductase / trans-2-enoyl-CoA reductase: 125230845, 125230883.
17) Decanoyl-[acp] + Malonyl-[acyl-carrier protein] => 3-Oxododecanoyl-[acp]. Decanoyl-[acp] + Malonyl-[acyl-carrier protein] <=> 3-Oxododecanoyl-[acp] + CO2 + Acyl-carrier protein (R04963, EC 2.3.1.179, 2.3.1.85). Catalysed by fatty acid synthase, animal type: 125231710, 125232031, FASN1, FASN3, 125236730, 125237726; 3-oxoacyl-[acyl-carrier-protein] synthase II: 125227988.
18) 3-Oxododecanoyl-[acp] <=> (3R)-3-Hydroxydodecanoyl-[acyl-carrier protein]. (3R)-3-Hydroxydodecanoyl-[acyl-carrier protein] + NADP+ <=> 3-Oxododecanoyl-[acp] + NADPH + H+ (R04964, EC 2.3.1.85). Catalysed by fatty acid synthase, animal type: 125231710, 125232031, FASN1, FASN3, 125236730, 125237726.
19) (3R)-3-Hydroxydodecanoyl-[acyl-carrier protein] <=> trans-Dodec-2-enoyl-[acp]. (3R)-3-Hydroxydodecanoyl-[acyl-carrier protein] <=> trans-Dodec-2-enoyl-[acp] + H2O (R04965, EC 2.3.1.85). Catalysed by fatty acid synthase, animal type: 125231710, 125232031, FASN1, FASN3, 125236730, 125237726.
20) trans-Dodec-2-enoyl-[acp] <=> Dodecanoyl-[acyl-carrier protein]. Dodecanoyl-[acyl-carrier protein] + NADP+ <=> trans-Dodec-2-enoyl-[acp] + NADPH + H+ (R04725, EC 2.3.1.85, 1.3.1.-). Catalysed by fatty acid synthase, animal type: 125231710, 125232031, FASN1, FASN3, 125236730, 125237726; mitochondrial enoyl-[acyl-carrier protein] reductase / trans-2-enoyl-CoA reductase: 125230845, 125230883.
21) Dodecanoyl-[acyl-carrier protein] + Malonyl-[acyl-carrier protein] => 3-Oxotetradecanoyl-[acp]. Dodecanoyl-[acyl-carrier protein] + Malonyl-[acyl-carrier protein] <=> 3-Oxotetradecanoyl-[acp] + CO2 + Acyl-carrier protein (R04726, EC 2.3.1.179, 2.3.1.85). Catalysed by fatty acid synthase, animal type: 125231710, 125232031, FASN1, FASN3, 125236730, 125237726; 3-oxoacyl-[acyl-carrier-protein] synthase II: 125227988.
22) 3-Oxotetradecanoyl-[acp] <=> (3R)-3-Hydroxytetradecanoyl-[acyl-carrier protein]. (3R)-3-Hydroxytetradecanoyl-[acyl-carrier protein] + NADP+ <=> 3-Oxotetradecanoyl-[acp] + NADPH + H+ (R04566, EC 2.3.1.85). Catalysed by fatty acid synthase, animal type: 125231710, 125232031, FASN1, FASN3, 125236730, 125237726.
23) (3R)-3-Hydroxytetradecanoyl-[acyl-carrier protein] <=> trans-Tetradec-2-enoyl-[acp]. (3R)-3-Hydroxytetradecanoyl-[acyl-carrier protein] <=> trans-Tetradec-2-enoyl-[acp] + H2O (R04568, EC 2.3.1.85). Catalysed by fatty acid synthase, animal type: 125231710, 125232031, FASN1, FASN3, 125236730, 125237726.
24) trans-Tetradec-2-enoyl-[acp] <=> Tetradecanoyl-[acp]. Tetradecanoyl-[acp] + NADP+ <=> trans-Tetradec-2-enoyl-[acp] + NADPH + H+ (R04967, EC 2.3.1.85, 1.3.1.-). Catalysed by fatty acid synthase, animal type: 125231710, 125232031, FASN1, FASN3, 125236730, 125237726; mitochondrial enoyl-[acyl-carrier protein] reductase / trans-2-enoyl-CoA reductase: 125230845, 125230883.
25) Tetradecanoyl-[acp] + Malonyl-[acyl-carrier protein] => 3-Oxohexadecanoyl-[acp]. Tetradecanoyl-[acp] + Malonyl-[acyl-carrier protein] <=> 3-Oxohexadecanoyl-[acp] + CO2 + Acyl-carrier protein (R04968, EC 2.3.1.179, 2.3.1.85). Catalysed by fatty acid synthase, animal type: 125231710, 125232031, FASN1, FASN3, 125236730, 125237726; 3-oxoacyl-[acyl-carrier-protein] synthase II: 125227988.
26) 3-Oxohexadecanoyl-[acp] <=> (3R)-3-Hydroxypalmitoyl-[acyl-carrier protein]. (3R)-3-Hydroxypalmitoyl-[acyl-carrier protein] + NADP+ <=> 3-Oxohexadecanoyl-[acp] + NADPH + H+ (R04543, EC 2.3.1.85). Catalysed by fatty acid synthase, animal type: 125231710, 125232031, FASN1, FASN3, 125236730, 125237726.
27) (3R)-3-Hydroxypalmitoyl-[acyl-carrier protein] <=> trans-Hexadec-2-enoyl-[acp]. (3R)-3-Hydroxypalmitoyl-[acyl-carrier protein] <=> trans-Hexadec-2-enoyl-[acp] + H2O (R04544, EC 2.3.1.85). Catalysed by fatty acid synthase, animal type: 125231710, 125232031, FASN1, FASN3, 125236730, 125237726.
28) trans-Hexadec-2-enoyl-[acp] <=> Hexadecanoyl-[acp]. Hexadecanoyl-[acp] + NADP+ <=> trans-Hexadec-2-enoyl-[acp] + NADPH + H+ (R04970, EC 2.3.1.85, 1.3.1.-). Catalysed by fatty acid synthase, animal type: 125231710, 125232031, FASN1, FASN3, 125236730, 125237726; mitochondrial enoyl-[acyl-carrier protein] reductase / trans-2-enoyl-CoA reductase: 125230845, 125230883.

Fatty acid biosynthesis, initiation (module M00082, complete in this genome)
1) Acetyl-CoA <=> Malonyl-CoA. ATP + Acetyl-CoA + HCO3- <=> ADP + Orthophosphate + Malonyl-CoA (R00742, EC 6.4.1.2). Catalysed by acetyl-CoA carboxylase / biotin carboxylase 1: ACC (125240213).
2) Malonyl-CoA => Malonyl-[acyl-carrier protein]. Malonyl-CoA + Acyl-carrier protein <=> CoA + Malonyl-[acyl-carrier protein] (R01626, EC 2.3.1.39, 2.3.1.85). Catalysed by [acyl-carrier-protein] S-malonyltransferase: beg (125225365); fatty acid synthase, animal type: 125231710, 125232031, FASN1, FASN3, 125236730, 125237726.
3) From the substrate of step 1: Acetyl-CoA => Acetyl-[acyl-carrier protein]. Acetyl-CoA + Acyl-carrier protein <=> CoA + Acetyl-[acyl-carrier protein] (R01624, EC 2.3.1.85). Catalysed by fatty acid synthase, animal type: 125231710, 125232031, FASN1, FASN3, 125236730, 125237726.
4) Acetyl-[acyl-carrier protein] + Malonyl-[acyl-carrier protein] => Acetoacetyl-[acp]. Reaction R04355 (125231710, 125232031, FASN1, FASN3, 125236730, 125237726, 125227988), as in step 1 of module M00083.

Further reactions
- Hexadecanoic acid => Palmitoyl-CoA. ATP + Hexadecanoic acid + CoA <=> AMP + Palmitoyl-CoA + Diphosphate (R01280, EC 6.2.1.3). Catalysed by long-chain-fatty-acid---CoA ligase: Acsl (125227247), 125230837; long-chain-fatty-acid---CoA ligase: 125225578.
- Acyl-[acyl-carrier protein] + Malonyl-[acyl-carrier protein] => 3-Oxoacyl-[acyl-carrier protein]. Acyl-[acyl-carrier protein] + Malonyl-[acyl-carrier protein] <=> 3-Oxoacyl-[acyl-carrier protein] + CO2 + Acyl-carrier protein (R02768, EC 2.3.1.179). Catalysed by 3-oxoacyl-[acyl-carrier-protein] synthase II: 125227988.
- trans-2,3-Dehydroacyl-[acyl-carrier protein] <=> Acyl-[acyl-carrier protein]. Acyl-[acyl-carrier protein] + NADP+ <=> trans-2,3-Dehydroacyl-[acyl-carrier protein] + NADPH + H+ (R01404, EC 1.3.1.-). Catalysed by fatty acid synthase, animal type: 125231710, 125232031, FASN1, FASN3, 125236730, 125237726; mitochondrial enoyl-[acyl-carrier protein] reductase / trans-2-enoyl-CoA reductase: 125230845, 125230883.
- Hexadecanoyl-[acp] + Malonyl-[acyl-carrier protein] => 3-Oxostearoyl-[acp]. Hexadecanoyl-[acp] + Malonyl-[acyl-carrier protein] <=> 3-Oxostearoyl-[acp] + Acyl-carrier protein + CO2 (R07762, EC 2.3.1.179). Catalysed by 3-oxoacyl-[acyl-carrier-protein] synthase II: 125227988.
- Tetradecanoyl-[acp] => Tetradecanoic acid. Tetradecanoyl-[acp] + H2O <=> Acyl-carrier protein + Tetradecanoic acid (R08159, EC 3.1.2.14). Catalysed by fatty acid synthase, animal type: 125231710, 125232031, FASN1, FASN3, 125236730, 125237726.
- Hexadecanoyl-[acp] => Hexadecanoic acid. Hexadecanoyl-[acp] + H2O <=> Acyl-carrier protein + Hexadecanoic acid (R01706, EC 2.3.1.85). Catalysed by fatty acid synthase, animal type: 125231710, 125232031, FASN1, FASN3, 125236730, 125237726.
- Malonyl-CoA + Acetyl-CoA => Long-chain fatty acid. Acetyl-CoA + n Malonyl-CoA + 2n NADPH + 2n H+ <=> Long-chain fatty acid + n CO2 + 2n NADP+ + (n+1) CoA + n H2O (R05188, EC 2.3.1.85). Catalysed by fatty acid synthase, animal type: 125231710, 125232031, FASN1, FASN3, 125236730, 125237726.
- Long-chain fatty acid => Long-chain acyl-CoA. ATP + Long-chain fatty acid + CoA <=> AMP + Diphosphate + Long-chain acyl-CoA (R00390, EC 6.2.1.3). Catalysed by long-chain-fatty-acid---CoA ligase: Acsl, 125230837; long-chain-fatty-acid---CoA ligase: 125225578.
- Malonate => Malonyl-CoA. ATP + Malonate + CoA <=> AMP + Diphosphate + Malonyl-CoA (R12300, EC 6.2.1.76, 6.2.1.-). Catalysed by malonyl-CoA/methylmalonyl-CoA synthetase: 125237820, 125238098.

Other genes on the map
- ND-ACP (125230095): acyl carrier protein, mitochondrial isoform X1 [K03955]
- 125241011: estradiol 17-beta-dehydrogenase 8-like [K13370; EC 1.1.1.62, 1.1.1.239]

Modules complete in this genome
- beta-Oxidation, acyl-CoA synthesis (M00086)
- Fatty acid biosynthesis, initiation (M00082)
- Fatty acid biosynthesis, elongation (M00083)
